Glycine biosynthesis in Microbulbifer agarilyticus

Class: Amino-acid biosynthesis. Proteins placed by automatic annotation (unreviewed entries).

Sub-pathway: glycine from L-serine
Step 1 of 1: glycine hydroxymethyltransferase (EC 2.1.2.1). Genes: glyA (Mag101_03010, A0A1Q2M1Y2)
  (6R)-5,10-methylene-5,6,7,8-tetrahydrofolate + glycine + H2O = (6S)-5,6,7,8-tetrahydrofolate + L-serine [RHEA:15481]
